Organism: Oxalicibacterium faecigallinarum. Proteins placed by automatic annotation (unreviewed entries).

Member: chorismate lyase (EC 4.1.3.40). Genes: ubiC (GCM10008066_23050, A0A8J3ASI7)
  chorismate = 4-hydroxybenzoate + pyruvate [RHEA:16505]
Member: 4-hydroxybenzoate polyprenyltransferase (EC 2.5.1.39). Genes: ubiA (GCM10008066_28110, A0A8J3F7H3)
  all-trans-octaprenyl diphosphate + 4-hydroxybenzoate = 4-hydroxy-3-(all-trans-octaprenyl)benzoate + diphosphate [RHEA:27782]
Member: 2-methoxy-6-polyprenyl-1,4-benzoquinol methylase (EC 2.1.1.201); demethylmenaquinone methyltransferase (EC 2.1.1.163). Genes: ubiE (GCM10008066_22130, A0A8J3AS10)
  a 2-methoxy-6-(all-trans-polyprenyl)benzene-1,4-diol + S-adenosyl-L-methionine = a 5-methoxy-2-methyl-3-(all-trans-polyprenyl)benzene-1,4-diol + S-adenosyl-L-homocysteine + H(+) [RHEA:28286]
  a 2-demethylmenaquinol + S-adenosyl-L-methionine = a menaquinol + S-adenosyl-L-homocysteine + H(+) [RHEA:42640]
Member: 4-hydroxy-3-polyprenylbenzoate decarboxylase (EC 4.1.1.98). Genes: ubiD (GCM10008066_11870, A0A8J3AQQ5)
  a 4-hydroxy-3-(all-trans-polyprenyl)benzoate + H(+) = a 2-(all-trans-polyprenyl)phenol + CO2 [RHEA:41680]
Member: 3-demethylubiquinol 3-O-methyltransferase (EC 2.1.1.64); 2-polyprenyl-6-hydroxyphenol methylase (EC 2.1.1.222). Genes: ubiG (GCM10008066_14000, A0A8J3F350)
  a 3-demethylubiquinol + S-adenosyl-L-methionine = a ubiquinol + S-adenosyl-L-homocysteine + H(+) [RHEA:44380]
  a 3-(all-trans-polyprenyl)benzene-1,2-diol + S-adenosyl-L-methionine = a 2-methoxy-6-(all-trans-polyprenyl)phenol + S-adenosyl-L-homocysteine + H(+) [RHEA:31411]
Member: 3-demethoxyubiquinol 3-hydroxylase (EC 1.14.99.60). Genes: coq7 (GCM10008066_27530, A0A8J3ASV1)
  a 5-methoxy-2-methyl-3-(all-trans-polyprenyl)benzene-1,4-diol + AH2 + O2 = a 3-demethylubiquinol + A + H2O [RHEA:50908]
Other members. Genes: ubiJ (GCM10008066_22150, A0A8J3ASC0), GCM10008066_15900 (A0A8J3AU84), GCM10008066_28740 (A0A8J3AVZ6), ubiB (GCM10008066_22160, A0A8J3AZ06), ubiK (GCM10008066_16360, A0A8J3F3E7)

Pathway: ubiquinone biosynthesis (cofactor biosynthesis) in Oxalicibacterium faecigallinarum.
